Pathway: Glycolysis / Gluconeogenesis - Lactobacillus gasseri ATCC 33323
KEGG pathway lga00010
Organism: Lactobacillus gasseri ATCC 33323 (Prokaryotes > Bacteria > Bacilli > Lactobacillus)
The steps and any description are KEGG's general ones. This genome's genes are matched to them by orthology.
Class: Metabolism > Carbohydrate metabolism

Glycolysis, core module involving three-carbon compounds (module M00002, complete in this genome):
1. Glycerone phosphate <=> D-Glyceraldehyde 3-phosphate. D-Glyceraldehyde 3-phosphate <=> Glycerone phosphate (R01015, EC 5.3.1.1). Catalysed by triosephosphate isomerase (TIM): LGAS_1306.
2. D-Glyceraldehyde 3-phosphate <=> 3-Phospho-D-glyceroyl phosphate. D-Glyceraldehyde 3-phosphate + Orthophosphate + NAD+ <=> 3-Phospho-D-glyceroyl phosphate + NADH + H+ (R01061, EC 1.2.1.12). Catalysed by glyceraldehyde 3-phosphate dehydrogenase (phosphorylating): LGAS_1308.
3. 3-Phospho-D-glyceroyl phosphate <=> 3-Phospho-D-glycerate. ATP + 3-Phospho-D-glycerate <=> ADP + 3-Phospho-D-glyceroyl phosphate (R01512, EC 2.7.2.3). Catalysed by phosphoglycerate kinase: LGAS_1307.
4. 3-Phospho-D-glycerate <=> 2-Phospho-D-glycerate. 2-Phospho-D-glycerate <=> 3-Phospho-D-glycerate (R01518, EC 5.4.2.11). Catalysed by 2,3-bisphosphoglycerate-dependent phosphoglycerate mutase: LGAS_0167, LGAS_0332.
5. 2-Phospho-D-glycerate <=> Phosphoenolpyruvate. 2-Phospho-D-glycerate <=> Phosphoenolpyruvate + H2O (R00658, EC 4.2.1.11). Catalysed by enolase 1/2/3: LGAS_0838, LGAS_1305.
6. Phosphoenolpyruvate => Pyruvate. ATP + Pyruvate <=> ADP + Phosphoenolpyruvate (R00200, EC 2.7.1.40). Catalysed by pyruvate kinase: LGAS_0882.

Glycolysis (Embden-Meyerhof pathway), glucose => pyruvate (module M00001, partly present):
1. alpha-D-Glucose => alpha-D-Glucose 6-phosphate. Reaction R01786 or R02189 or R09085. No gene is listed for this step.
2. alpha-D-Glucose 6-phosphate <=> D-Fructose 6-phosphate (R13199, EC 5.3.1.9). Catalysed by glucose-6-phosphate isomerase: LGAS_1256.
3. D-Fructose 6-phosphate => D-Fructose 1,6-bisphosphate. ATP + D-Fructose 6-phosphate <=> ADP + D-Fructose 1,6-bisphosphate (R00756, EC 2.7.1.11). Catalysed by 6-phosphofructokinase 1: LGAS_0881.
4. D-Fructose 1,6-bisphosphate <=> Glycerone phosphate + D-Glyceraldehyde 3-phosphate (R01068, EC 4.1.2.13). Catalysed by fructose-bisphosphate aldolase, class II: LGAS_0467.
5. Glycerone phosphate <=> D-Glyceraldehyde 3-phosphate. Reaction R01015 (LGAS_1306), as in step 1 of module M00002.
6. D-Glyceraldehyde 3-phosphate <=> 3-Phospho-D-glyceroyl phosphate. Reaction R01061 (LGAS_1308), as in step 2 of module M00002.
7. 3-Phospho-D-glyceroyl phosphate <=> 3-Phospho-D-glycerate. Reaction R01512 (LGAS_1307), as in step 3 of module M00002.
8. 3-Phospho-D-glycerate <=> 2-Phospho-D-glycerate. Reaction R01518 (LGAS_0167, LGAS_0332), as in step 4 of module M00002.
9. 2-Phospho-D-glycerate <=> Phosphoenolpyruvate. Reaction R00658 (LGAS_0838, LGAS_1305), as in step 5 of module M00002.
10. Phosphoenolpyruvate => Pyruvate. Reaction R00200 (LGAS_0882), as in step 6 of module M00002.

Further reactions:
* Oxaloacetate => Phosphoenolpyruvate. ATP + Oxaloacetate <=> ADP + Phosphoenolpyruvate + CO2 (R00341, EC 4.1.1.49). Catalysed by phosphoenolpyruvate carboxykinase (ATP): LGAS_0152.
* alpha-D-Glucose <=> beta-D-Glucose (R01602, EC 5.1.3.3). Catalysed by aldose 1-epimerase: LGAS_1320.
* alpha-D-Glucose 6-phosphate <=> beta-D-Glucose 6-phosphate (R02739, EC 5.3.1.9). Catalysed by glucose-6-phosphate isomerase: LGAS_1256.
* alpha-D-Glucose 6-phosphate <=> beta-D-Fructose 6-phosphate (R02740, EC 5.3.1.9). Catalysed by glucose-6-phosphate isomerase: LGAS_1256.
* (S)-Lactate <=> Pyruvate. (S)-Lactate + NAD+ <=> Pyruvate + NADH + H+ (R00703, EC 1.1.1.27). Catalysed by L-lactate dehydrogenase: LGAS_0269, LGAS_0849, LGAS_1540.
* Ethanol <=> Acetaldehyde. Ethanol + NAD+ <=> Acetaldehyde + NADH + H+ (R00754, EC 1.1.1.1). Catalysed by acetaldehyde dehydrogenase / alcohol dehydrogenase: LGAS_1561.
* D-Glucose 1-phosphate <=> alpha-D-Glucose 6-phosphate (R00959, EC 5.4.2.2). Catalysed by phosphoglucomutase: LGAS_1319.
* D-Glucose => alpha-D-Glucose 6-phosphate. Protein N(pi)-phospho-L-histidine + D-Glucose <=> Protein histidine + alpha-D-Glucose 6-phosphate (R02738, EC 2.7.1.199). Catalysed by glucose PTS system EIICB or EIICBA component: LGAS_1688.
* Salicin 6-phosphate => beta-D-Glucose 6-phosphate. Salicin 6-phosphate + H2O <=> Salicyl alcohol + beta-D-Glucose 6-phosphate (R05134, EC 3.2.1.86). Catalysed by 6-phospho-beta-glucosidase: LGAS_0185, LGAS_0190, LGAS_0196, LGAS_1668, LGAS_1754.
* Arbutin 6-phosphate => beta-D-Glucose 6-phosphate. Arbutin 6-phosphate + H2O <=> Hydroquinone + beta-D-Glucose 6-phosphate (R05133, EC 3.2.1.86). Catalysed by 6-phospho-beta-glucosidase: LGAS_0185, LGAS_0190, LGAS_0196, LGAS_1668, LGAS_1754.

Modules complete in this genome:
* Glycolysis, core module involving three-carbon compounds (M00002)
